MapMan bin: RNA processing > RNA export > TREX/THO ribonucleoparticle (RNP) trafficking complex > regulatory protein (ZC11A) of mRNA export
Species: Arabidopsis thaliana
Database: MapMan bin assignment (MapMan store resource 532)
Identifier: 16.3.2.6
Parent bin: RNA processing > RNA export > TREX/THO ribonucleoparticle (RNP) trafficking complex

Genes assigned to this bin (1):
- AT2G02160 (CCCH-type zinc finger family protein)
